Organism: Zea mays
Source: MapMan bin assignment (MapMan store resource 537)

Genes assigned to this bin (1):
- LOC100280943 (50S ribosomal protein L4-like)

MapMan bin: Protein biosynthesis > organelle machinery > mitochondrial ribosome biogenesis > large ribosomal subunit proteome > component uL4m
Identifier: 17.6.1.2.4
Parent bin: Protein biosynthesis > organelle machinery > mitochondrial ribosome biogenesis > large ribosomal subunit proteome
